Organism: Shewanella algae. Proteins placed by automatic annotation (unreviewed entries).

Sub-pathway: dimethylallyl diphosphate from (2E)-4-hydroxy-3-methylbutenyl diphosphate
Step 1 of 1: 4-hydroxy-3-methylbut-2-enyl diphosphate reductase (EC 1.17.7.4). Genes: ispH (NCTC10738_02954, A0A380BEA1)
  dimethylallyl diphosphate + 2 oxidized [2Fe-2S]-[ferredoxin] + H2O = (2E)-4-hydroxy-3-methylbut-2-enyl diphosphate + 2 reduced [2Fe-2S]-[ferredoxin] + 2 H(+) [RHEA:24825]
  isopentenyl diphosphate + 2 oxidized [2Fe-2S]-[ferredoxin] + H2O = (2E)-4-hydroxy-3-methylbut-2-enyl diphosphate + 2 reduced [2Fe-2S]-[ferredoxin] + 2 H(+) [RHEA:24488]

Pathway: dimethylallyl diphosphate biosynthesis (isoprenoid biosynthesis) in Shewanella algae.
